Adenosylcobalamin biosynthesis in Bordetella genomosp. 11

Class: Cofactor biosynthesis. Proteins placed by automatic annotation (unreviewed entries).

Sub-pathway: precorrin-2 from uroporphyrinogen III
Step 1 of 1: uroporphyrinogen-III C-methyltransferase (EC 2.1.1.107); precorrin-2 dehydrogenase (EC 1.3.1.76); sirohydrochlorin ferrochelatase (EC 4.99.1.4). Genes: cysG (CAL28_05135, A0A261UYW7)
  uroporphyrinogen III + 2 S-adenosyl-L-methionine = precorrin-2 + 2 S-adenosyl-L-homocysteine + H(+) [RHEA:32459]
  precorrin-2 + NAD(+) = sirohydrochlorin + NADH + 2 H(+) [RHEA:15613]
  siroheme + 2 H(+) = sirohydrochlorin + Fe(2+) [RHEA:24360]
